KDO(2)-lipid A biosynthesis in Helicobacter apodemus

Class: Glycolipid biosynthesis. Proteins placed by automatic annotation (unreviewed entries).

Other members. Genes: acpP (LS72_003165, A0A099U883)
